A KEGG organism pathway
Organism: Nasonia vitripennis (jewel wasp) (Eukaryotes > Animals > Insects > Hymenoptera)
Derived from the reference map by orthology, which does not show that the pathway is active here.

## Reactions
- Succinate + Quinone => Fumarate + Hydroquinone. Quinone + Succinate <=> Hydroquinone + Fumarate (R02164, EC 1.3.5.1). Catalysed by succinate dehydrogenase (ubiquinone) flavoprotein subunit: SdhA (100119074), 100119112; succinate dehydrogenase (ubiquinone) iron-sulfur subunit: SdhB (100116862), 100117703; succinate dehydrogenase (ubiquinone) cytochrome b560 subunit: SdhC (100114948); succinate dehydrogenase (ubiquinone) membrane anchor subunit: SdhD (100114881).
- Ubiquinone + NADH + H+ => Ubiquinol + NAD+. Ubiquinone + NADH + H+ + 4 H+ <=> Ubiquinol + NAD+ + 4 H+ (R11945, EC 7.1.1.2). Catalysed by NADH dehydrogenase (ubiquinone) Fe-S protein 1: ND-75 (100119153); NADH dehydrogenase (ubiquinone) Fe-S protein 2: ND-49 (100114733), 100115931; NADH dehydrogenase (ubiquinone) Fe-S protein 3: ND-30 (100121574); NADH dehydrogenase (ubiquinone) Fe-S protein 7: Ndufs7 (100114406); NADH dehydrogenase (ubiquinone) Fe-S protein 8: ND-23 (100123160); NADH dehydrogenase (ubiquinone) flavoprotein 1: ND-51 (100122492); NADH dehydrogenase (ubiquinone) flavoprotein 2: ND-24 (100115243).
- Ubiquinone + Succinate <=> Ubiquinol + Fumarate (R13223, EC 1.3.5.1). Catalysed by succinate dehydrogenase (ubiquinone) flavoprotein subunit: SdhA, 100119112; succinate dehydrogenase (ubiquinone) iron-sulfur subunit: SdhB, 100117703.

## Other genes on the map
- ND-18 (100116901): NADH dehydrogenase [ubiquinone] iron-sulfur protein 4, mitochondrial [K03937]
- ND-15 (100302293): NADH dehydrogenase [ubiquinone] iron-sulfur protein 5 [K03938]
- ND-13A (100119717): NADH dehydrogenase [ubiquinone] iron-sulfur protein 6, mitochondrial [K03939]
- ND-MWFE (107982175): uncharacterized protein LOC107982175 [K03945]
- ND-B8 (100117608): NADH dehydrogenase [ubiquinone] 1 alpha subcomplex subunit 2 [K03946]
- ND-MLRQ (100113781): NADH dehydrogenase [ubiquinone] 1 alpha subcomplex subunit 4 [K03948]
- ND-13B (100343328): NADH dehydrogenase [ubiquinone] 1 alpha subcomplex subunit 5 [K03949]
- ND-B14 (100115994): NADH dehydrogenase [ubiquinone] 1 alpha subcomplex subunit 6 [K03950]
- Ndufa7 (100337676): NADH dehydrogenase [ubiquinone] 1 alpha subcomplex subunit 7 [K03951]
- ND-19 (100354813): NADH dehydrogenase [ubiquinone] 1 alpha subcomplex subunit 8 [K03952]
- ND-39 (100117594): NADH dehydrogenase (ubiquinone) 1 alpha subcomplex, 9, 39kDa [K03953]
- ND-42 (100115287): NADH dehydrogenase [ubiquinone] 1 alpha subcomplex subunit 10, mitochondrial [K03954]
- ND-ACP (100115043): acyl carrier protein, mitochondrial isoform 1 [K03955]
- ND-B14.7 (100119331): uncharacterized protein LOC100119331 [K03956]
- ND-B17.2 (100116389): NADH dehydrogenase (ubiquinone) 1 alpha subcomplex, 12 [K11352]
- ND-B16.6 (100113536): NADH dehydrogenase [ubiquinone] 1 alpha subcomplex subunit 13 [K11353]
- Ndufb1 (100302107): NADH dehydrogenase [ubiquinone] 1 beta subcomplex subunit 1 [K03957]
- Ndufb2 (100117989): uncharacterized protein LOC100117989 [K03958]
- ND-B12 (100116085): NADH dehydrogenase [ubiquinone] 1 beta subcomplex subunit 3 [K03959]
- ND-B15 (100359344): NADH dehydrogenase [ubiquinone] 1 beta subcomplex subunit 4 [K03960]
- ND-SGDH (100120964): NADH dehydrogenase [ubiquinone] 1 beta subcomplex subunit 5, mitochondrial [K03961]
- ND-B17 (100116819): NADH dehydrogenase (ubiquinone) 1 beta subcomplex, 6, 17kDa [K03962]
- U2A (100114721): NADH dehydrogenase [ubiquinone] 1 beta subcomplex subunit 7 [K03963]
- ND-ASHI (100114810): NADH dehydrogenase [ubiquinone] 1 beta subcomplex subunit 8, mitochondrial [K03964]
- ND-B22 (100113746): NADH dehydrogenase [ubiquinone] 1 beta subcomplex subunit 9 [K03965]
- ND-PDSW (100115781): NADH dehydrogenase [ubiquinone] 1 beta subcomplex subunit 10 [K03966]
- NP15.6 (103317220): NADH dehydrogenase [ubiquinone] 1 beta subcomplex subunit 11, mitochondrial [K11351]
- ND-B14.5B (100119240): NADH dehydrogenase [ubiquinone] 1 subunit C2 [K03968]
- RFeSP (100114128): cytochrome b-c1 complex subunit Rieske, mitochondrial [K00411; EC 7.1.1.8]
- 100115558: ubiquinol-cytochrome c reductase, Rieske iron-sulfur polypeptide 1-like [K00411; EC 7.1.1.8]
- Cyt-c1 (100122017): cytochrome c1, heme protein, mitochondrial [K00413]
- Cyc1l (100187589): cytochrome c-1 like [K00413]
- UQCR-C2 (100124277): cytochrome b-c1 complex subunit 2, mitochondrial [K00415]
- UQCR-11 (100116915): cytochrome b-c1 complex subunit 6, mitochondrial [K00416]
- Uqcrb (100113761): cytochrome b-c1 complex subunit 7 [K00417]
- UQCR-Q (100117657): cytochrome b-c1 complex subunit 8 [K00418]
- ox (100116708): cytochrome b-c1 complex subunit 9 [K00419]
- UQCR-6.4 (100115051): cytochrome b-c1 complex subunit 10 [K00420]
- Cox10 (100123510): protoheme IX farnesyltransferase, mitochondrial [K02257; EC 2.5.1.141]
- 116418257: LOW QUALITY PROTEIN: cytochrome c oxidase subunit 1-like [K02256; EC 7.1.1.9]
- Cox4I1 (100117406): cytochrome c oxidase subunit 4 isoform 1, mitochondrial [K02263]
- 100121926: cytochrome c oxidase subunit 4 isoform 1, mitochondrial-like [K02263]
- COX5A (100114682): cytochrome c oxidase subunit Va [K02264]
- Cox5b (100114898): cytochrome c oxidase subunit 5B, mitochondrial [K02265]
- Cox6a1 (100114074): cytochrome c oxidase subunit 6A1, mitochondrial [K02266]
- Cox6b1 (100115654): cytochrome c oxidase subunit 6B1 [K02267]
- 100680365: cytochrome c oxidase subunit 6B-like [K02267]
- Cox6c (100359347): cytochrome c oxidase subunit 6C [K02268]
- Cox6c (116416380): cytochrome c oxidase subunit 6C [K02268]
- Cox7a1 (100118362): cytochrome c oxidase subunit 7A1, mitochondrial [K02270]
- COX7C (100302528): cytochrome c oxidase subunit 7C, mitochondrial [K02272]
- Cox11 (100124142): cytochrome c oxidase assembly protein COX11, mitochondrial [K02258]
- Cox15 (100118968): cytochrome c oxidase assembly protein COX15 homolog [K02259; EC 1.17.99.9]
- Cox17 (100113542): cytochrome c oxidase copper chaperone [K02260]
- 100115121: cytochrome c, testis-specific-like isoform X2 [K08738]
- CytC (100118315): cytochrome c [K08738]
- blw (100118763): ATP synthase subunit alpha, mitochondrial [K02132]
- ATPsynbeta (100118124): ATP synthase subunit beta, mitochondrial [K02133; EC 7.1.2.2]
- ATPsyngamma (100115633): ATP synthase subunit gamma, mitochondrial [K02136]
- ATPsyndelta (100113953): ATP synthase subunit delta, mitochondrial [K02134]
- Atp5e (100116621): ATP synthase subunit epsilon, mitochondrial isoform B [K02135]
- ATPsynO (100117146): ATP synthase subunit O, mitochondrial [K02137]
- ATPsynB (100124008): ATP synthase subunit b, mitochondrial [K02127]
- ATPsynC (100117296): ATP synthase lipid-binding protein, mitochondrial [K02128]
- Atp5h (100120253): ATP synthase subunit d, mitochondrial [K02138]
- ATPsynE (100120143): ATP synthase subunit e, mitochondrial [K02129]
- ATPsynF (100114299): ATP synthase subunit f, mitochondrial [K02130]
- ATPsynG (100121208): ATP synthase subunit g, mitochondrial [K02140]
- ATPsynCF6 (100113544): ATP synthase-coupling factor 6, mitochondrial [K02131]
- 100121100: V-type proton ATPase catalytic subunit A [K02145; EC 7.1.2.2]
- 100121759: V-type proton ATPase catalytic subunit A-like [K02145; EC 7.1.2.2]
- Vha55 (100116861): V-type proton ATPase subunit B [K02147]
- Vha44 (100679877): V-type proton ATPase subunit C isoform X1 [K02148]
- Vha36-1 (100119832): V-type proton ATPase subunit D [K02149]
- Vha26 (100115358): V-type proton ATPase subunit E [K02150]
- Vha14-1 (100113561): V-type proton ATPase subunit F [K02151]
- Vha13 (100119565): V-type proton ATPase subunit G [K02152]
- VhaSFD (100121857): V-type proton ATPase subunit H isoform X5 [K02144]
- Vha100-1 (100116803): V-type proton ATPase 116 kDa subunit a isoform X4 [K02154]
- Vha100-2 (100121052): V-type proton ATPase 116 kDa subunit a isoform X1 [K02154]
- 100122361: V-type proton ATPase 116 kDa subunit a-like [K02154]
- Vha16 (100115147): V-type proton ATPase 16 kDa proteolipid subunit [K02155]
- VhaPPA1-1 (100114758): V-type proton ATPase 21 kDa proteolipid subunit [K03661]
- VhaAC39-1 (100117789): V-type proton ATPase subunit d [K02146]
- 100116059: V-type proton ATPase subunit e 2 [K02153]
- 103318045: V-type proton ATPase subunit S1 [K03662]
- Nurf-38 (100120530): inorganic pyrophosphatase isoform X2 [K11726; EC 3.6.1.1]

The pathway described above: Oxidative phosphorylation - Nasonia vitripennis (jewel wasp)
KEGG pathway nvi00190
Class: Metabolism > Energy metabolism

## Modules complete in this genome
- NADH dehydrogenase (ubiquinone) Fe-S protein/flavoprotein complex, mitochondria (M00143)
- Succinate dehydrogenase (ubiquinone) (M00148)
- V-type ATPase, eukaryotes (M00160)
